Fatty acid degradation - Coniophora puteana
KEGG pathway cput00071
Organism: Coniophora puteana (Eukaryotes > Fungi > Basidiomycetes > Agaricomycetes)
Genes are placed on KEGG's reference pathway by orthology. The organism may not use every step.
Class: Metabolism > Lipid metabolism

[beta-Oxidation (module M00087, partly present)]
1) Palmitoyl-CoA => trans-Hexadec-2-enoyl-CoA. Palmitoyl-CoA + FAD <=> trans-Hexadec-2-enoyl-CoA + FADH2 (R01279, EC 1.3.3.6, 1.3.8.7). Catalysed by acyl-CoA oxidase: CONPUDRAFT_130286, CONPUDRAFT_137955, CONPUDRAFT_111710; acyl-CoA dehydrogenase: CONPUDRAFT_103203.
2) trans-Hexadec-2-enoyl-CoA <=> (S)-3-Hydroxyhexadecanoyl-CoA. (S)-3-Hydroxyhexadecanoyl-CoA <=> trans-Hexadec-2-enoyl-CoA + H2O (R04738, EC 4.2.1.17). Catalysed by enoyl-CoA hydratase: CONPUDRAFT_135940.
3) (S)-3-Hydroxyhexadecanoyl-CoA <=> 3-Oxopalmitoyl-CoA. Reaction R04737. No gene is listed for this step.
4) 3-Oxopalmitoyl-CoA <=> Tetradecanoyl-CoA + Acetyl-CoA. Tetradecanoyl-CoA + Acetyl-CoA <=> CoA + 3-Oxopalmitoyl-CoA (R03991, EC 2.3.1.16). Catalysed by acetyl-CoA acyltransferase 1: CONPUDRAFT_138184, CONPUDRAFT_45957, CONPUDRAFT_115658.
5) Tetradecanoyl-CoA => trans-Tetradec-2-enoyl-CoA. Tetradecanoyl-CoA + FAD <=> trans-Tetradec-2-enoyl-CoA + FADH2 (R03990, EC 1.3.3.6, 1.3.8.7). Catalysed by acyl-CoA oxidase: CONPUDRAFT_130286, CONPUDRAFT_137955, CONPUDRAFT_111710; acyl-CoA dehydrogenase: CONPUDRAFT_103203.
6) trans-Tetradec-2-enoyl-CoA <=> (S)-3-Hydroxytetradecanoyl-CoA. (S)-3-Hydroxytetradecanoyl-CoA <=> trans-Tetradec-2-enoyl-CoA + H2O (R04740, EC 4.2.1.17). Catalysed by enoyl-CoA hydratase: CONPUDRAFT_135940.
7) (S)-3-Hydroxytetradecanoyl-CoA <=> 3-Oxotetradecanoyl-CoA. Reaction R04739. No gene is listed for this step.
8) 3-Oxotetradecanoyl-CoA <=> Lauroyl-CoA + Acetyl-CoA. Lauroyl-CoA + Acetyl-CoA <=> CoA + 3-Oxotetradecanoyl-CoA (R03858, EC 2.3.1.16). Catalysed by acetyl-CoA acyltransferase 1: CONPUDRAFT_138184, CONPUDRAFT_45957, CONPUDRAFT_115658.
9) Lauroyl-CoA => 2-trans-Dodecenoyl-CoA. Lauroyl-CoA + FAD <=> 2-trans-Dodecenoyl-CoA + FADH2 (R03857, EC 1.3.3.6, 1.3.8.7). Catalysed by acyl-CoA oxidase: CONPUDRAFT_130286, CONPUDRAFT_137955, CONPUDRAFT_111710; acyl-CoA dehydrogenase: CONPUDRAFT_103203.
10) 2-trans-Dodecenoyl-CoA <=> (S)-3-Hydroxydodecanoyl-CoA. (S)-3-Hydroxydodecanoyl-CoA <=> 2-trans-Dodecenoyl-CoA + H2O (R04170, EC 4.2.1.17). Catalysed by enoyl-CoA hydratase: CONPUDRAFT_135940.
11) (S)-3-Hydroxydodecanoyl-CoA <=> 3-Oxododecanoyl-CoA. Reaction R04741. No gene is listed for this step.
12) 3-Oxododecanoyl-CoA <=> Decanoyl-CoA + Acetyl-CoA. Decanoyl-CoA + Acetyl-CoA <=> CoA + 3-Oxododecanoyl-CoA (R04742, EC 2.3.1.16). Catalysed by acetyl-CoA acyltransferase 1: CONPUDRAFT_138184, CONPUDRAFT_45957, CONPUDRAFT_115658.
13) Decanoyl-CoA => trans-Dec-2-enoyl-CoA. Decanoyl-CoA + FAD <=> trans-Dec-2-enoyl-CoA + FADH2 (R04754, EC 1.3.3.6, 1.3.8.7). Catalysed by acyl-CoA oxidase: CONPUDRAFT_130286, CONPUDRAFT_137955, CONPUDRAFT_111710; acyl-CoA dehydrogenase: CONPUDRAFT_103203.
14) trans-Dec-2-enoyl-CoA <=> (S)-Hydroxydecanoyl-CoA. (S)-Hydroxydecanoyl-CoA <=> trans-Dec-2-enoyl-CoA + H2O (R04744, EC 4.2.1.17). Catalysed by enoyl-CoA hydratase: CONPUDRAFT_135940.
15) (S)-Hydroxydecanoyl-CoA <=> 3-Oxodecanoyl-CoA. Reaction R04743. No gene is listed for this step.
16) 3-Oxodecanoyl-CoA <=> Octanoyl-CoA + Acetyl-CoA. Octanoyl-CoA + Acetyl-CoA <=> CoA + 3-Oxodecanoyl-CoA (R03778, EC 2.3.1.16). Catalysed by acetyl-CoA acyltransferase 1: CONPUDRAFT_138184, CONPUDRAFT_45957, CONPUDRAFT_115658.
17) Octanoyl-CoA => trans-Oct-2-enoyl-CoA. Octanoyl-CoA + FAD <=> trans-Oct-2-enoyl-CoA + FADH2 (R03777, EC 1.3.3.6, 1.3.8.7). Catalysed by acyl-CoA oxidase: CONPUDRAFT_130286, CONPUDRAFT_137955, CONPUDRAFT_111710; acyl-CoA dehydrogenase: CONPUDRAFT_103203.
18) trans-Oct-2-enoyl-CoA <=> (S)-3-Hydroxyoctanoyl-CoA. (S)-3-Hydroxyoctanoyl-CoA <=> trans-Oct-2-enoyl-CoA + H2O (R04746, EC 4.2.1.17). Catalysed by enoyl-CoA hydratase: CONPUDRAFT_135940.
19) (S)-3-Hydroxyoctanoyl-CoA <=> 3-Oxooctanoyl-CoA. Reaction R04745. No gene is listed for this step.
20) 3-Oxooctanoyl-CoA <=> Hexanoyl-CoA + Acetyl-CoA. Hexanoyl-CoA + Acetyl-CoA <=> CoA + 3-Oxooctanoyl-CoA (R04747, EC 2.3.1.16). Catalysed by acetyl-CoA acyltransferase 1: CONPUDRAFT_138184, CONPUDRAFT_45957, CONPUDRAFT_115658.
21) Hexanoyl-CoA => trans-Hex-2-enoyl-CoA. Hexanoyl-CoA + FAD <=> trans-Hex-2-enoyl-CoA + FADH2 (R04751, EC 1.3.3.6, 1.3.8.5, 1.3.8.7). Catalysed by acyl-CoA oxidase: CONPUDRAFT_130286, CONPUDRAFT_137955, CONPUDRAFT_111710; acyl-CoA dehydrogenase: CONPUDRAFT_103203; short-chain 2-methylacyl-CoA dehydrogenase: CONPUDRAFT_81604.
22) trans-Hex-2-enoyl-CoA <=> (S)-Hydroxyhexanoyl-CoA. (S)-Hydroxyhexanoyl-CoA <=> trans-Hex-2-enoyl-CoA + H2O (R04749, EC 4.2.1.17). Catalysed by enoyl-CoA hydratase: CONPUDRAFT_135940.
23) (S)-Hydroxyhexanoyl-CoA <=> 3-Oxohexanoyl-CoA. Reaction R04748. No gene is listed for this step.
24) 3-Oxohexanoyl-CoA <=> Butanoyl-CoA + Acetyl-CoA. Acetyl-CoA + Butanoyl-CoA <=> CoA + 3-Oxohexanoyl-CoA (R01177, EC 2.3.1.16, 2.3.1.9). Catalysed by acetyl-CoA C-acetyltransferase: CONPUDRAFT_89801; acetyl-CoA acyltransferase 1: CONPUDRAFT_138184, CONPUDRAFT_45957, CONPUDRAFT_115658.
25) Butanoyl-CoA => Crotonoyl-CoA. Butanoyl-CoA + FAD <=> FADH2 + Crotonoyl-CoA (R01175, EC 1.3.3.6, 1.3.8.7). Catalysed by acyl-CoA oxidase: CONPUDRAFT_130286, CONPUDRAFT_137955, CONPUDRAFT_111710; acyl-CoA dehydrogenase: CONPUDRAFT_103203; short-chain 2-methylacyl-CoA dehydrogenase: CONPUDRAFT_81604.
26) Crotonoyl-CoA <=> (S)-3-Hydroxybutanoyl-CoA. (S)-3-Hydroxybutanoyl-CoA <=> Crotonoyl-CoA + H2O (R03026, EC 4.2.1.17). Catalysed by enoyl-CoA hydratase: CONPUDRAFT_135940.
27) (S)-3-Hydroxybutanoyl-CoA <=> Acetoacetyl-CoA. Reaction R01975. No gene is listed for this step.
28) Acetoacetyl-CoA <=> Acetyl-CoA. 2 Acetyl-CoA <=> CoA + Acetoacetyl-CoA (R00238, EC 2.3.1.16, 2.3.1.9). Catalysed by acetyl-CoA C-acetyltransferase: CONPUDRAFT_89801; acetyl-CoA acyltransferase 1: CONPUDRAFT_138184, CONPUDRAFT_45957, CONPUDRAFT_115658.

[Further reactions]
  Hexadecanoic acid <=> Palmitoyl-CoA. ATP + Hexadecanoic acid + CoA <=> AMP + Palmitoyl-CoA + Diphosphate (R01280, EC 6.2.1.3). Catalysed by long-chain-fatty-acid---CoA ligase: CONPUDRAFT_84730, CONPUDRAFT_135048, CONPUDRAFT_118264.
  Glutaryl-CoA => Crotonoyl-CoA. Glutaryl-CoA + FAD <=> FADH2 + Crotonoyl-CoA + CO2 (R02487, EC 1.3.8.6). Catalysed by glutaryl-CoA dehydrogenase: CONPUDRAFT_56764.
  cis,cis-3,6-Dodecadienoyl-CoA <=> trans,cis-Lauro-2,6-dienoyl-CoA (R04756, EC 5.3.3.8). Catalysed by Delta3-Delta2-enoyl-CoA isomerase: CONPUDRAFT_87712.
  Primary alcohol <=> Aldehyde. Primary alcohol + NAD+ <=> Aldehyde + NADH + H+ (R00623, EC 1.1.1.1). Catalysed by S-(hydroxymethyl)glutathione dehydrogenase / alcohol dehydrogenase: CONPUDRAFT_123551; alcohol dehydrogenase, propanol-preferring: CONPUDRAFT_150620, CONPUDRAFT_99033, CONPUDRAFT_99035, CONPUDRAFT_48270, CONPUDRAFT_60873.
  Aldehyde <=> Fatty acid. Aldehyde + NAD+ + H2O <=> Fatty acid + NADH + H+ (R00631, EC 1.2.1.3). Catalysed by aldehyde dehydrogenase (NAD+): CONPUDRAFT_112026, CONPUDRAFT_67148, CONPUDRAFT_84755, CONPUDRAFT_130377, CONPUDRAFT_85744, CONPUDRAFT_81879, CONPUDRAFT_83133, CONPUDRAFT_83137, CONPUDRAFT_85182, CONPUDRAFT_61169; aldehyde dehydrogenase family 7 member A1: CONPUDRAFT_106150.

[Modules complete in this genome]
  beta-Oxidation, acyl-CoA synthesis (M00086)
